# Histidine metabolism - Moritella marina
KEGG pathway mmaa00340
Organism: Moritella marina (Prokaryotes > Bacteria > other Gammaproteobacteria > Moritella)
Projected from a reference pathway through KEGG orthologs, so not all of it need apply to this organism.
Only part of this genome's gene assignments is listed here.
Class: Metabolism > Amino acid metabolism

Histidine biosynthesis, PRPP => histidine (module M00026, complete in this genome):
1) 5-Phospho-alpha-D-ribose 1-diphosphate <=> 1-(5-Phospho-D-ribosyl)-ATP. 1-(5-Phospho-D-ribosyl)-ATP + Diphosphate <=> ATP + 5-Phospho-alpha-D-ribose 1-diphosphate (R01071, EC 2.4.2.17). Catalysed by ATP phosphoribosyltransferase: hisG (FR932_06520).
2) 1-(5-Phospho-D-ribosyl)-ATP => Phosphoribosyl-AMP. 1-(5-Phospho-D-ribosyl)-ATP + H2O <=> Phosphoribosyl-AMP + Diphosphate (R04035, EC 3.6.1.31). Catalysed by phosphoribosyl-AMP cyclohydrolase / phosphoribosyl-ATP pyrophosphohydrolase: FR932_06490.
3) Phosphoribosyl-AMP => 5-(5-Phospho-D-ribosylaminoformimino)-1-(5-phosphoribosyl)-imidazole-4-carboxamide. Phosphoribosyl-AMP + H2O <=> 5-(5-Phospho-D-ribosylaminoformimino)-1-(5-phosphoribosyl)-imidazole-4-carboxamide (R04037, EC 3.5.4.19). Catalysed by phosphoribosyl-AMP cyclohydrolase / phosphoribosyl-ATP pyrophosphohydrolase: FR932_06490.
4) 5-(5-Phospho-D-ribosylaminoformimino)-1-(5-phosphoribosyl)-imidazole-4-carboxamide <=> N-(5'-Phospho-D-1'-ribulosylformimino)-5-amino-1-(5''-phospho-D-ribosyl)-4-imidazolecarboxamide (R04640, EC 5.3.1.16). Catalysed by phosphoribosylformimino-5-aminoimidazole carboxamide ribotide isomerase: hisA (FR932_08330).
5) N-(5'-Phospho-D-1'-ribulosylformimino)-5-amino-1-(5''-phospho-D-ribosyl)-4-imidazolecarboxamide => D-erythro-1-(Imidazol-4-yl)glycerol 3-phosphate. N-(5'-Phospho-D-1'-ribulosylformimino)-5-amino-1-(5''-phospho-D-ribosyl)-4-imidazolecarboxamide + L-Glutamine <=> D-erythro-1-(Imidazol-4-yl)glycerol 3-phosphate + 1-(5'-Phosphoribosyl)-5-amino-4-imidazolecarboxamide + L-Glutamate (R04558, EC 4.3.2.10). Catalysed by imidazole glycerol-phosphate synthase subunit HisF: hisF (FR932_06495); imidazole glycerol-phosphate synthase subunit HisH: hisH (FR932_06500).
6) D-erythro-1-(Imidazol-4-yl)glycerol 3-phosphate => 3-(Imidazol-4-yl)-2-oxopropyl phosphate. D-erythro-1-(Imidazol-4-yl)glycerol 3-phosphate <=> 3-(Imidazol-4-yl)-2-oxopropyl phosphate + H2O (R03457, EC 4.2.1.19). Catalysed by imidazoleglycerol-phosphate dehydratase / histidinol-phosphatase: hisB (FR932_06505).
7) 3-(Imidazol-4-yl)-2-oxopropyl phosphate <=> L-Histidinol phosphate. L-Histidinol phosphate + 2-Oxoglutarate <=> 3-(Imidazol-4-yl)-2-oxopropyl phosphate + L-Glutamate (R03243, EC 2.6.1.9). Catalysed by histidinol-phosphate aminotransferase: FR932_04860, hisC (FR932_06510).
8) L-Histidinol phosphate => L-Histidinol. L-Histidinol phosphate + H2O <=> L-Histidinol + Orthophosphate (R03013, EC 3.1.3.15). Catalysed by imidazoleglycerol-phosphate dehydratase / histidinol-phosphatase: hisB.
9) L-Histidinol => L-Histidinal. L-Histidinol + NAD+ <=> L-Histidinal + NADH + H+ (R03012, EC 1.1.1.23). Catalysed by histidinol dehydrogenase: hisD (FR932_06515).
10) L-Histidinal => L-Histidine. L-Histidinal + H2O + NAD+ <=> L-Histidine + NADH + H+ (R01163, EC 1.1.1.23). Catalysed by histidinol dehydrogenase: hisD.

Histidine degradation, histidine => N-formiminoglutamate => glutamate (module M00045, complete in this genome):
1) L-Histidine => Urocanate. L-Histidine <=> Urocanate + Ammonia (R01168, EC 4.3.1.3). Catalysed by histidine ammonia-lyase: FR932_03740, hutH (FR932_09430).
2) Urocanate => 4-Imidazolone-5-propanoate. 4-Imidazolone-5-propanoate <=> Urocanate + H2O (R02914, EC 4.2.1.49). Catalysed by urocanate hydratase: FR932_09425.
3) 4-Imidazolone-5-propanoate => N-Formimino-L-glutamate. 4-Imidazolone-5-propanoate + H2O <=> N-Formimino-L-glutamate (R02288, EC 3.5.2.7). Catalysed by imidazolonepropionase: FR932_09415.
4) N-Formimino-L-glutamate => N-Formyl-L-glutamate. Reaction R02286.
5) N-Formyl-L-glutamate => L-Glutamate. Reaction R00525.
  Alternative to steps 4-5: N-Formimino-L-glutamate => L-Glutamate. N-Formimino-L-glutamate + H2O <=> L-Glutamate + Formamide (R02285, EC 3.5.3.8). Catalysed by formiminoglutamase: FR932_04220, FR932_09420.

Further reactions:
  L-Glutamate + L-Cysteine => gamma-L-Glutamyl-L-cysteine. ATP + L-Glutamate + L-Cysteine <=> ADP + Orthophosphate + gamma-L-Glutamyl-L-cysteine (R00894, EC 6.3.2.2). Catalysed by glutamate---cysteine ligase: FR932_15190.

Modules complete in this genome:
  Histidine biosynthesis, PRPP => histidine (M00026)
  Histidine degradation, histidine => N-formiminoglutamate => glutamate (M00045)
